Organism: Ureibacillus endophyticus. Proteins placed by automatic annotation (unreviewed entries).

Member: tRNA (guanine(46)-N(7))-methyltransferase (EC 2.1.1.33). Genes: trmB (D8M03_00180, A0A494ZB26)
  guanosine(46) in tRNA + S-adenosyl-L-methionine = N(7)-methylguanosine(46) in tRNA + S-adenosyl-L-homocysteine [RHEA:42708]

Pathway: N(7)-methylguanine-tRNA biosynthesis (trna modification) in Ureibacillus endophyticus.
